Glycine and Serine Metabolism in Porphyrobacter dokdonensis DSW 74
Subsystem of EMBL GEMs Porphyrobacter dokdonensis DSW 74, a genome-scale metabolic model of Porphyrobacter dokdonensis DSW 74. It holds 8 reactions and 7 genes.
The model file names no subsystems; reactions are grouped by the subsystem or pathway that their identifiers have in BiGG, VMH, KEGG or MetaCyc, so a group may be only a fragment of its pathway.

- Nicotinamide adenine dinucleotide phosphate + D-Serine <-> 2-Aminomalonate semialdehyde + H+ + Nicotinamide adenine dinucleotide phosphate - reduced in the cytosol. D-serine dehydrogenase, encoded by WP_068862052.1.
- Nicotinamide adenine dinucleotide phosphate + L-Serine <-> 2-Aminomalonate semialdehyde + H+ + Nicotinamide adenine dinucleotide phosphate - reduced in the cytosol. L-serine dehydrogenase (EC 1.1.1.276), encoded by WP_068862052.1.
- 3-Phospho-D-glycerate + Nicotinamide adenine dinucleotide -> 3-Phosphohydroxypyruvate + H+ + Nicotinamide adenine dinucleotide - reduced in the cytosol. Phosphoglycerate dehydrogenase (EC 1.1.1.95), encoded by WP_068863251.1.
- 3-Phosphohydroxypyruvate + L-Glutamate -> 2-Oxoglutarate + O-Phospho-L-serine in the cytosol. Phosphoserine transaminase (EC 2.6.1.52), encoded by WP_068862574.1.
- H2O + O-Phospho-L-serine -> Phosphate + L-Serine in the cytosol. Phosphoserine phosphatase (L-serine) (EC 3.1.3.3), encoded by WP_068863346.1.
- L-Serine + 5,6,7,8-Tetrahydrofolate <-> Glycine + H2O + 5,10-Methylenetetrahydrofolate in the cytosol. Glycine hydroxymethyltransferase, reversible (EC 2.1.2.1), encoded by WP_068863228.1.
- Acetyl-CoA + Glycine <-> L-2-Amino-3-oxobutanoate + Coenzyme A in the cytosol. Glycine C-acetyltransferase (EC 2.3.1.37), encoded by WP_068865880.1.
- L-Serine -> Ammonium + Pyruvate in the cytosol. L-serine deaminase (EC 4.3.1.19), encoded by WP_068865750.1.

Genes: WP_068862052.1, WP_068863228.1, WP_068865880.1, WP_068863251.1, WP_068862574.1, WP_068863346.1, WP_068865750.1